A KEGG organism pathway
Organism: Clostridium innocuum (Prokaryotes > Bacteria > Clostridia > Clostridium)
Derived from the reference map by orthology, which does not show that the pathway is active here.

Reactions
* L-Tyrosine => L-Tyrosyl-tRNA(Tyr). ATP + L-Tyrosine + tRNA(Tyr) <=> AMP + Diphosphate + L-Tyrosyl-tRNA(Tyr) (R02918, EC 6.1.1.1). Catalysed by tyrosyl-tRNA synthetase: G4D55_10375.
* L-Alanine => L-Alanyl-tRNA. ATP + L-Alanine + tRNA(Ala) <=> AMP + Diphosphate + L-Alanyl-tRNA (R03038, EC 6.1.1.7). Catalysed by alanyl-tRNA synthetase: alaS (G4D55_11615), G4D55_15770.
* L-Arginine => L-Arginyl-tRNA(Arg). ATP + L-Arginine + tRNA(Arg) <=> AMP + Diphosphate + L-Arginyl-tRNA(Arg) (R03646, EC 6.1.1.19). Catalysed by arginyl-tRNA synthetase: G4D55_01415.
* L-Asparagine => L-Asparaginyl-tRNA(Asn). ATP + L-Asparagine + tRNA(Asn) <=> AMP + Diphosphate + L-Asparaginyl-tRNA(Asn) (R03648, EC 6.1.1.22). Catalysed by asparaginyl-tRNA synthetase: asnS (G4D55_05335).
* L-Asparaginyl-tRNA(Asn) => L-Aspartyl-tRNA(Asn). L-Asparaginyl-tRNA(Asn) + L-Glutamate + Orthophosphate + ADP <=> L-Aspartyl-tRNA(Asn) + L-Glutamine + ATP + H2O (R04212, EC 6.3.5.6). Catalysed by aspartyl-tRNA(Asn)/glutamyl-tRNA(Gln) amidotransferase subunit A: gatA (G4D55_15680); aspartyl-tRNA(Asn)/glutamyl-tRNA(Gln) amidotransferase subunit B: gatB (G4D55_15675); aspartyl-tRNA(Asn)/glutamyl-tRNA(Gln) amidotransferase subunit C: gatC (G4D55_15685).
* L-Cysteine => L-Cysteinyl-tRNA(Cys). ATP + L-Cysteine + tRNA(Cys) <=> AMP + Diphosphate + L-Cysteinyl-tRNA(Cys) (R03650, EC 6.1.1.16). Catalysed by cysteinyl-tRNA synthetase: G4D55_18165.
* L-Glutamate => L-Glutamyl-tRNA(Gln). ATP + L-Glutamate + tRNA(Gln) <=> AMP + Diphosphate + L-Glutamyl-tRNA(Gln) (R03651, EC 6.1.1.24). Catalysed by nondiscriminating glutamyl-tRNA synthetase: G4D55_15115.
* Glutaminyl-tRNA => L-Glutamyl-tRNA(Gln). Glutaminyl-tRNA + L-Glutamate + Orthophosphate + ADP <=> L-Glutamyl-tRNA(Gln) + L-Glutamine + ATP + H2O (R03905, EC 6.3.5.7). Catalysed by aspartyl-tRNA(Asn)/glutamyl-tRNA(Gln) amidotransferase subunit A: gatA; aspartyl-tRNA(Asn)/glutamyl-tRNA(Gln) amidotransferase subunit B: gatB; aspartyl-tRNA(Asn)/glutamyl-tRNA(Gln) amidotransferase subunit C: gatC.
* Glycine => Glycyl-tRNA(Gly). ATP + Glycine + tRNA(Gly) <=> AMP + Diphosphate + Glycyl-tRNA(Gly) (R03654, EC 6.1.1.14). Catalysed by glycyl-tRNA synthetase: G4D55_11000.
* L-Histidine => L-Histidyl-tRNA(His). ATP + L-Histidine + tRNA(His) <=> AMP + Diphosphate + L-Histidyl-tRNA(His) (R03655, EC 6.1.1.21). Catalysed by histidyl-tRNA synthetase: G4D55_10625.
* L-Isoleucine => L-Isoleucyl-tRNA(Ile). ATP + L-Isoleucine + tRNA(Ile) <=> AMP + Diphosphate + L-Isoleucyl-tRNA(Ile) (R03656, EC 6.1.1.5). Catalysed by isoleucyl-tRNA synthetase: ileS (G4D55_09555).
* L-Leucine => L-Leucyl-tRNA. ATP + L-Leucine + tRNA(Leu) <=> AMP + Diphosphate + L-Leucyl-tRNA (R03657, EC 6.1.1.4). Catalysed by leucyl-tRNA synthetase: G4D55_10600.
* L-Lysine => L-Lysyl-tRNA. ATP + L-Lysine + tRNA(Lys) <=> AMP + Diphosphate + L-Lysyl-tRNA (R03658, EC 6.1.1.6). Catalysed by lysyl-tRNA synthetase, class II: lysS (G4D55_19265).
* L-Methionine => L-Methionyl-tRNA. ATP + L-Methionine + tRNA(Met) <=> AMP + Diphosphate + L-Methionyl-tRNA (R03659, EC 6.1.1.10). Catalysed by methionyl-tRNA synthetase: metG (G4D55_01615).
* L-Methionyl-tRNA + 10-Formyltetrahydrofolate <=> Tetrahydrofolate + N-Formylmethionyl-tRNA (R03940, EC 2.1.2.9). Catalysed by methionyl-tRNA formyltransferase: G4D55_10290.
* L-Phenylalanine => L-Phenylalanyl-tRNA(Phe). ATP + L-Phenylalanine + tRNA(Phe) <=> AMP + Diphosphate + L-Phenylalanyl-tRNA(Phe) (R03660, EC 6.1.1.20). Catalysed by phenylalanyl-tRNA synthetase alpha chain: pheS (G4D55_09620); phenylalanyl-tRNA synthetase beta chain: pheT (G4D55_09625).
* L-Proline => L-Prolyl-tRNA(Pro). ATP + L-Proline + tRNA(Pro) <=> AMP + Diphosphate + L-Prolyl-tRNA(Pro) (R03661, EC 6.1.1.15). Catalysed by prolyl-tRNA synthetase: G4D55_07120.
* L-Serine => L-Seryl-tRNA(Ser). ATP + L-Serine + tRNA(Ser) <=> AMP + Diphosphate + L-Seryl-tRNA(Ser) (R03662, EC 6.1.1.11). Catalysed by seryl-tRNA synthetase: serS (G4D55_00035).
* L-Threonine => L-Threonyl-tRNA(Thr). ATP + L-Threonine + tRNA(Thr) <=> AMP + Diphosphate + L-Threonyl-tRNA(Thr) (R03663, EC 6.1.1.3). Catalysed by threonyl-tRNA synthetase: thrS (G4D55_08845).
* L-Tryptophan => L-Tryptophanyl-tRNA(Trp). ATP + L-Tryptophan + tRNA(Trp) <=> AMP + Diphosphate + L-Tryptophanyl-tRNA(Trp) (R03664, EC 6.1.1.2). Catalysed by tryptophanyl-tRNA synthetase: trpS (G4D55_13185).
* L-Valine => L-Valyl-tRNA(Val). ATP + L-Valine + tRNA(Val) <=> AMP + Diphosphate + L-Valyl-tRNA(Val) (R03665, EC 6.1.1.9). Catalysed by valyl-tRNA synthetase: G4D55_08360.
* L-Aspartate => L-Aspartyl-tRNA(Asp). tRNA(Asp) + L-Aspartate + ATP <=> L-Aspartyl-tRNA(Asp) + Diphosphate + AMP (R05577, EC 6.1.1.12). Catalysed by aspartyl-tRNA synthetase: aspS (G4D55_10630).
* L-Glutamate => L-Glutamyl-tRNA(Glu). tRNA(Glu) + L-Glutamate + ATP <=> L-Glutamyl-tRNA(Glu) + Diphosphate + AMP (R05578, EC 6.1.1.24). Catalysed by nondiscriminating glutamyl-tRNA synthetase: G4D55_15115.
* L-Serine => L-Seryl-tRNA(Sec). ATP + L-Serine + tRNA(Sec) <=> AMP + Diphosphate + L-Seryl-tRNA(Sec) (R08218, EC 6.1.1.11). Catalysed by seryl-tRNA synthetase: serS.

Other genes on the map
* G4D55_06960: tRNA-Asn [K14220]
* G4D55_16010: tRNA-Asp [K14221]
* G4D55_16880: tRNA-Ile [K14227]
* G4D55_06295: tRNA-Tyr [K14236]

Name of this pathway: Aminoacyl-tRNA biosynthesis - Clostridium innocuum
KEGG pathway ciu00970
Class: Genetic Information Processing > Translation
